Metabolic network seed_Seed272620_3 of Klebsiella pneumoniae subsp. pneumoniae (strain ATCC 700721 / MGH 78578): one group of reactions.

- R05622 (rxn03898): NADPH + H(+) + benzoate + O2 => NADP(+) + (1R,6S)-1,6-dihydroxycyclohexa-2,4-diene-1-carboxylate [cytoplasm]. Genes: peg.1883
- 2-Octaprenyl-3-methyl-6-methoxy-1,4-benzoquinone ,NADPH2:oxygen oxidoreductase (rxn04139): NADPH + 2-methoxy-5-methyl-6-all-trans-octaprenyl-1,4-benzoquinone + O2 => 3-demethylubiquinol-8 + NADP(+) + H2O [cytoplasm]. Genes: peg.3347
- R05621 (rxn03897): NADH + H(+) + benzoate + O2 => NAD(+) + (1R,6S)-1,6-dihydroxycyclohexa-2,4-diene-1-carboxylate [cytoplasm]. Genes: peg.1883
- 4-hydroxyphenylacetate,NADH:oxygen oxidoreductase (3-hydroxylating) (rxn01945): NADH + H(+) + 4-hydroxyphenylacetate + O2 => NAD(+) + 3,4-dihydroxyphenylacetate + H2O [cytoplasm]. Genes: peg.4793
- (2E)-3-(3-hydroxyphenyl)prop-2-enoate,NADH:oxygen oxidoreductase (2-hydroxylating) (rxn04602): (2E)-3-(3-hydroxyphenyl)prop-2-enoate + NADH + H(+) + O2 => NAD(+) + (2E)-3-(2,3-dihydroxyphenyl)prop-2-enoate + H2O [cytoplasm]. Genes: peg.2134
- nitric oxide, NAD(P)H2:oxygen oxidoreductase (rxn03990): 2 nitric oxide + NADH + 2 O2 <=> NAD(+) + H(+) + 2 nitrate [cytoplasm]. Genes: peg.2885
- nitric oxide, NADPH2:oxygen oxidoreductase (rxn03991): 2 nitric oxide + NADPH + 2 O2 <=> NADP(+) + H(+) + 2 nitrate [cytoplasm]. Genes: peg.2885
- RXN0-6973.c (rxn05737): FMNH2 + H(+) + taurine + O2 => FMN + aminoacetaldehyde + sulfite + H2O [cytoplasm]. Genes: peg.989 or peg.2123 or peg.3149
- R04987 (rxn03394): 2-all-trans-octaprenylphenol + NADPH + H(+) + O2 => 3-(all-trans-octaprenyl)benzene-1,2-diol + NADP(+) + H2O [cytoplasm]. Genes: peg.4364
- FMNH2-dependent monooxygenase (butanesulfonate) (rxn08470): FMNH2 + H(+) + butane-1-sulfonate + O2 => butanal + FMN + sulfite + H2O [cytoplasm]. Genes: peg.989 or peg.2123 or peg.3149
- RXN-13418.c (rxn08467): FMNH2 + 2-hydroxyethane-1-sulfonate + H(+) + O2 => FMN + sulfite + glycolaldehyde + H2O [cytoplasm]. Genes: peg.989 or peg.2123 or peg.3149
- FMNH2-dependent monooxygenase (methanesulfonate) (rxn08468): FMNH2 + methanesulfonate + H(+) + O2 => FMN + formaldehyde + sulfite + H2O [cytoplasm]. Genes: peg.989 or peg.2123 or peg.3149
- 3-Hydroxyphenylacetate,NADH:oxygen oxidoreductase (3-hydroxylating) (rxn02363): NADH + 3-hydroxyphenylacetate + H(+) + O2 => NAD(+) + 3,4-dihydroxyphenylacetate + H2O [cytoplasm]. Genes: peg.4793
- 3-(3-hydroxyphenyl)propanoate,NADH:oxygen oxidoreductase (2-hydroxylating) (rxn04601): NADH + 3-(3-hydroxyphenyl)propanoate + H(+) + O2 => NAD(+) + 3-(2,3-dihydroxyphenyl)propanoate + H2O [cytoplasm]. Genes: peg.2134

Group: Oxidoreductases: acting on paired donors, with incorporation or reduction of molecular oxygen. The oxygen incorporated need not be derived from O2 (EC 1.14)
